Phosphatidylserine biosynthesis in Elaeophora elaphi

Class: Phospholipid metabolism. Proteins placed by automatic annotation (unreviewed entries).

Member: L-serine-phosphatidylethanolamine phosphatidyltransferase (EC 2.7.8.29). Genes: A0A0R3RFW3
  a 1,2-diacyl-sn-glycero-3-phosphoethanolamine + L-serine = a 1,2-diacyl-sn-glycero-3-phospho-L-serine + ethanolamine [RHEA:27606]
